# Lysine biosynthesis - Tuwongella immobilis
KEGG pathway tim00300
Organism: Tuwongella immobilis (Prokaryotes > Bacteria > Planctomycetota > Tuwongella)
The steps and any description are KEGG's general ones. This genome's genes are matched to them by orthology.
Class: Metabolism > Amino acid metabolism

[Lysine biosynthesis, DAP aminotransferase pathway, aspartate => lysine (module M00527, complete in this genome)]
1) L-Aspartate => 4-Phospho-L-aspartate. ATP + L-Aspartate <=> ADP + 4-Phospho-L-aspartate (R00480, EC 2.7.2.4). Catalysed by aspartate kinase: GMBLW1_46520.
2) 4-Phospho-L-aspartate => L-Aspartate 4-semialdehyde. L-Aspartate 4-semialdehyde + Orthophosphate + NADP+ <=> 4-Phospho-L-aspartate + NADPH + H+ (R02291, EC 1.2.1.11). Catalysed by aspartate-semialdehyde dehydrogenase: GMBLW1_10610.
3) L-Aspartate 4-semialdehyde => (2S,4S)-4-Hydroxy-2,3,4,5-tetrahydrodipicolinate. L-Aspartate 4-semialdehyde + Pyruvate <=> (2S,4S)-4-Hydroxy-2,3,4,5-tetrahydrodipicolinate + H2O (R10147, EC 4.3.3.7). Catalysed by 4-hydroxy-tetrahydrodipicolinate synthase: GMBLW1_06490, GMBLW1_12040, GMBLW1_28260.
4) (2S,4S)-4-Hydroxy-2,3,4,5-tetrahydrodipicolinate => 2,3,4,5-Tetrahydrodipicolinate. 2,3,4,5-Tetrahydrodipicolinate + NAD+ + H2O <=> (2S,4S)-4-Hydroxy-2,3,4,5-tetrahydrodipicolinate + NADH + H+ (R04198, EC 1.17.1.8). Catalysed by 4-hydroxy-tetrahydrodipicolinate reductase: GMBLW1_35370. Alternatively: 2,3,4,5-Tetrahydrodipicolinate + NADP+ + H2O <=> (2S,4S)-4-Hydroxy-2,3,4,5-tetrahydrodipicolinate + NADPH + H+ (R04199, EC 1.17.1.8). Catalysed by 4-hydroxy-tetrahydrodipicolinate reductase: GMBLW1_35370.
5) 2,3,4,5-Tetrahydrodipicolinate <=> LL-2,6-Diaminoheptanedioate. LL-2,6-Diaminoheptanedioate + 2-Oxoglutarate <=> 2,3,4,5-Tetrahydrodipicolinate + L-Glutamate + H2O (R07613, EC 2.6.1.83). Catalysed by LL-diaminopimelate aminotransferase: GMBLW1_20350.
6) LL-2,6-Diaminoheptanedioate <=> meso-2,6-Diaminoheptanedioate (R02735, EC 5.1.1.7). Catalysed by diaminopimelate epimerase: GMBLW1_13530.
7) meso-2,6-Diaminoheptanedioate => L-Lysine. meso-2,6-Diaminoheptanedioate <=> L-Lysine + CO2 (R00451, EC 4.1.1.20). Catalysed by diaminopimelate decarboxylase: GMBLW1_15210.

[Further reactions]
* 2-Oxoadipate <=> L-2-Aminoadipate. L-2-Aminoadipate + 2-Oxoglutarate <=> 2-Oxoadipate + L-Glutamate (R01939, EC 2.6.1.39). Catalysed by 2-aminoadipate transaminase: GMBLW1_49910.
* N-Succinyl-2-L-amino-6-oxoheptanedioate <=> N-Succinyl-LL-2,6-diaminoheptanedioate. N-Succinyl-LL-2,6-diaminoheptanedioate + 2-Oxoglutarate <=> N-Succinyl-2-L-amino-6-oxoheptanedioate + L-Glutamate (R04475, EC 2.6.1.17). Catalysed by acetylornithine/N-succinyldiaminopimelate aminotransferase: GMBLW1_38330.
* L-Homoserine <=> L-Aspartate 4-semialdehyde. L-Homoserine + NAD+ <=> L-Aspartate 4-semialdehyde + NADH + H+ (R01773, EC 1.1.1.3). Catalysed by homoserine dehydrogenase: GMBLW1_30980.
* L-Homoserine <=> L-Aspartate 4-semialdehyde. L-Homoserine + NADP+ <=> L-Aspartate 4-semialdehyde + NADPH + H+ (R01775, EC 1.1.1.3). Catalysed by homoserine dehydrogenase: GMBLW1_30980.

[Compounds on the reference map, across all species]
Acetyl-CoA; 2-Oxoglutarate; L-Lysine; L-Aspartate; L-Homoserine; 2-Oxoadipate; L-Aspartate 4-semialdehyde; N6-(L-1,3-Dicarboxypropyl)-L-lysine; LL-2,6-Diaminoheptanedioate; meso-2,6-Diaminoheptanedioate; L-2-Aminoadipate; (R)-2-Hydroxybutane-1,2,4-tricarboxylate; 4-Phospho-L-aspartate; L-2-Amino-6-oxoheptanedioate; 2,3,4,5-Tetrahydrodipicolinate; (Z)-But-1-ene-1,2,4-tricarboxylate; L-2-Aminoadipate 6-semialdehyde; N6-Acetyl-LL-2,6-diaminoheptanedioate; N-Succinyl-LL-2,6-diaminoheptanedioate; N-Succinyl-2-L-amino-6-oxoheptanedioate; UDP-N-acetylmuramoyl-L-alanyl-gamma-D-glutamyl-meso-2,6-diaminopimelate; UDP-N-acetylmuramoyl-L-alanyl-D-glutamyl-6-carboxy-L-lysyl-D-alanyl-D-alanine; alpha-Aminoadipoyl-S-acyl enzyme; N-Acetyl-L-2-amino-6-oxopimelate; L-2-Aminoadipate adenylate; Homoisocitrate; L-Pyrrolysine; LysW-gamma-L-alpha-aminoadipate; LysW-gamma-L-alpha-aminoadipyl 6-phosphate; LysW-gamma-L-alpha-aminoadipate 6-semialdehyde; LysW-gamma-L-lysine; (2S,4S)-4-Hydroxy-2,3,4,5-tetrahydrodipicolinate; (2R,3R)-3-Methylornithine; (2R,3R)-3-Methylornithinyl-N6-lysine; (2R,3R)-3-Methylglutamyl-5-semialdehyde-N6-lysine

[Modules complete in this genome]
* Lysine biosynthesis, DAP aminotransferase pathway, aspartate => lysine (M00527)

[Related pathways]
* Glycolysis / Gluconeogenesis; Citrate cycle (TCA cycle); Alanine, aspartate and glutamate metabolism; Glycine, serine and threonine metabolism; Lysine degradation; Peptidoglycan biosynthesis; Pyruvate metabolism
